Siroheme biosynthesis in Spinactinospora alkalitolerans

Class: Porphyrin-containing compound metabolism. Proteins placed by automatic annotation (unreviewed entries).

Sub-pathway: sirohydrochlorin from precorrin-2
Step 1 of 1: precorrin-2 dehydrogenase (EC 1.3.1.76). Genes: HDA32_001407 (A0A852TSN2)
  precorrin-2 + NAD(+) = sirohydrochlorin + NADH + 2 H(+) [RHEA:15613]
